Regulon: KN540477.1_FG002 targets
Species: Oryza longistaminata
Database: PlantRegMap
Method: promoter motif matches that lie in conserved elements or pass the FunTFBS conservation filter

Targets with a functional binding site (FunTFBS) (16):
KN538701.1_FG058, KN538710.1_FG013, KN538855.1_FG014, KN538934.1_FG010, KN538967.1_FG017, KN539136.1_FG011, KN539271.1_FG013, KN539491.1_FG007, KN539506.1_FG001, KN539571.1_FG001, KN539588.1_FG008, KN539829.1_FG014, KN540032.1_FG004, KN540598.1_FG002, KN540737.1_FG002, KN542366.1_FG001

Targets with a motif in a conserved element (33):
KN538723.1_FG009, KN540007.1_FG002, KN540429.1_FG001, KN540595.1_FG001, KN539183.1_FG015, KN538723.1_FG069, KN538782.1_FG028, KN539816.1_FG003, KN538829.1_FG008, KN540278.1_FG009, KN539125.1_FG003, KN538759.1_FG027, KN538705.1_FG034, KN539804.1_FG001, KN538703.1_FG018, KN542354.1_FG002, KN540332.1_FG001, KN543029.1_FG002, KN539176.1_FG006, KN538780.1_FG021, KN538794.1_FG010, KN538783.1_FG007, KN539039.1_FG007, KN538708.1_FG057, KN539556.1_FG006,
KN539176.1_FG018, KN538847.1_FG043, KN539549.1_FG003, KN539925.1_FG006, KN538722.1_FG035, KN538687.1_FG011, KN538927.1_FG015, KN539759.1_FG004
